A KEGG organism pathway
Organism: Atlantibacter hermannii (Prokaryotes > Bacteria > Enterobacteria > Atlantibacter)
Genes are placed on KEGG's reference pathway by orthology. The organism may not use every step.

[Reaction sequence 1]
1) Nitrate => Nitrite. Nitrite + Acceptor + H2O <=> Nitrate + Reduced acceptor (R00798, EC 1.7.99.-). Catalysed by nitrate reductase / nitrite oxidoreductase, alpha subunit: narZ (NCTC12129_02451), narG_1 (NCTC12129_02982); nitrate reductase / nitrite oxidoreductase, beta subunit: narY (NCTC12129_02450), narH_2 (NCTC12129_02981); assimilatory nitrate reductase catalytic subunit: napA_4 (NCTC12129_02993), narB (NCTC12129_02992); nitrate reductase gamma subunit: narI2 (NCTC12129_02448), narI (NCTC12129_02978); nitrate reductase (cytochrome), electron transfer subunit: napB (NCTC12129_01369). Alternatively: Nitrate + Hydroquinone <=> Nitrite + Quinone + H2O (R09497, EC 1.7.5.1). Catalysed by nitrate reductase / nitrite oxidoreductase, alpha subunit: narZ, narG_1; nitrate reductase / nitrite oxidoreductase, beta subunit: narY, narH_2; nitrate reductase gamma subunit: narI2, narI.
2) Nitrite => Ammonia. Ammonia + 3 NAD+ + 2 H2O <=> Nitrite + 3 NADH + 3 H+ (R00787, EC 1.7.1.15, 1.7.1.4). Catalysed by nitrite reductase [NAD(P)H]: nirB_5 (NCTC12129_02997), nirB_2 (NCTC12129_02994), nirB_3 (NCTC12129_02995), nirB_4 (NCTC12129_02996); nitrite reductase (NADH) large subunit: nirB_1 (NCTC12129_00408); nitrite reductase (NADH) small subunit: nirD (NCTC12129_00407). Alternatively: Ammonia + 2 H2O + 6 Ferricytochrome c <=> Nitrite + 6 Ferrocytochrome c + 6 H+ (R05712, EC 1.7.2.2). Catalysed by nitrite reductase (cytochrome c-552): nrfA_1 (NCTC12129_00045).

[Further reactions]
  Nitrite => Ammonia. Ammonia + 3 NADP+ + 2 H2O <=> Nitrite + 3 NADPH + 3 H+ (R00789, EC 1.7.1.4). Catalysed by nitrite reductase [NAD(P)H]: nirB_5, nirB_2, nirB_3, nirB_4.
  Carbamoyl phosphate => Carbamate. ATP + Carbamate <=> ADP + Carbamoyl phosphate (R01395, EC 2.7.2.2). Catalysed by carbamate kinase: ybl185 (NCTC12129_00164), arcC (NCTC12129_04056).
  Ammonia => L-Glutamine. ATP + L-Glutamate + Ammonia <=> ADP + Orthophosphate + L-Glutamine (R00253, EC 6.3.1.2). Catalysed by glutamine synthetase: glnA (NCTC12129_04960).
  L-Glutamate <=> Ammonia. L-Glutamate + NADP+ + H2O <=> 2-Oxoglutarate + Ammonia + NADPH + H+ (R00248, EC 1.4.1.13, 1.4.1.4). Catalysed by glutamate dehydrogenase (NADP+): gdhA (NCTC12129_02262); glutamate synthase (NADPH) large chain: gltB (NCTC12129_04388); glutamate synthase (NADPH) small chain: gltD_2 (NCTC12129_04389).
  L-Glutamine => L-Glutamate. 2 L-Glutamate + NADP+ <=> L-Glutamine + 2-Oxoglutarate + NADPH + H+ (R00114, EC 1.4.1.13). Catalysed by glutamate synthase (NADPH) large chain: gltB; glutamate synthase (NADPH) small chain: gltD_2.
  CO2 => HCO3-. HCO3- + H+ <=> CO2 + H2O (R10092, EC 4.2.1.1). Catalysed by carbonic anhydrase: yadF (NCTC12129_00923); carbonic anhydrase: cah (NCTC12129_00511).
  Hydroxylamine => Ammonia. Ammonia + NAD+ + H2O <=> Hydroxylamine + NADH + H+ (R00143, EC 1.7.99.1). Catalysed by hydroxylamine reductase: hcp_1 (NCTC12129_01817), hcp_2 (NCTC12129_01818).

[Other genes on the map]
  narU (NCTC12129_02452): nitrite extrusion protein 2 [K02575]
  narK_2 (NCTC12129_02985): nitrite extrusion protein 1 [K02575]
  narK_1 (NCTC12129_02984): nitrite extrusion protein 1 [K02575]
  nrtA (NCTC12129_03001): Nitrate transport protein NrtA precursor [K15576]
  ssuC_1 (NCTC12129_03000): aliphatic sulfonates transport permease [K15577]
  cmpC (NCTC12129_02998): putative ABC transporter [K15578; EC 7.3.2.4]

The pathway described above: Nitrogen metabolism - Atlantibacter hermannii
KEGG pathway ahn00910
Class: Metabolism > Energy metabolism

[Modules complete in this genome]
  Assimilatory nitrate reduction, nitrate => ammonia (M00531)
  Dissimilatory nitrate reduction, nitrate => ammonia (M00530)
